LOC107766579 targets (part 2 of 2)
Nicotiana tabacum, PlantRegMap

Genes with the motif in their promoter, continued:
LOC107797464, LOC107797468, LOC107797475, LOC107797517, LOC107797527, LOC107797591, LOC107797613, LOC107797619, LOC107797683, LOC107797756, LOC107797772, LOC107797779, LOC107797819, LOC107797846, LOC107797858, LOC107797861, LOC107797864, LOC107797867, LOC107797872, LOC107797875, LOC107797904, LOC107797921, LOC107797926, LOC107797935, LOC107797939,
LOC107798035, LOC107798047, LOC107798106, LOC107798126, LOC107798145, LOC107798229, LOC107798232, LOC107798239, LOC107798258, LOC107798267, LOC107798284, LOC107798291, LOC107798301, LOC107798303, LOC107798336, LOC107798347, LOC107798371, LOC107798377, LOC107798401, LOC107798413, LOC107798416, LOC107798417, LOC107798441, LOC107798480, LOC107798532,
LOC107798567, LOC107798569, LOC107798571, LOC107798604, LOC107798665, LOC107798761, LOC107798791, LOC107798806, LOC107798852, LOC107798941, LOC107799019, LOC107799023, LOC107799034, LOC107799039, LOC107799055, LOC107799120, LOC107799154, LOC107799200, LOC107799206, LOC107799237, LOC107799299, LOC107799353, LOC107799384, LOC107799385, LOC107799389,
LOC107799399, LOC107799419, LOC107799434, LOC107799522, LOC107799530, LOC107799546, LOC107799616, LOC107799631, LOC107799634, LOC107799695, LOC107799713, LOC107799730, LOC107799734, LOC107799735, LOC107799775, LOC107799779, LOC107799858, LOC107799859, LOC107799868, LOC107799914, LOC107799927, LOC107799949, LOC107799961, LOC107799966, LOC107800029,
LOC107800058, LOC107800076, LOC107800085, LOC107800217, LOC107800248, LOC107800265, LOC107800274, LOC107800296, LOC107800345, LOC107800361, LOC107800363, LOC107800376, LOC107800430, LOC107800471, LOC107800475, LOC107800488, LOC107800531, LOC107800550, LOC107800582, LOC107800622, LOC107800663, LOC107800665, LOC107800675, LOC107800695, LOC107800712,
LOC107800735, LOC107800770, LOC107800795, LOC107800797, LOC107800852, LOC107800855, LOC107800866, LOC107800870, LOC107800900, LOC107800914, LOC107800919, LOC107800922, LOC107800952, LOC107800972, LOC107801005, LOC107801031, LOC107801038, LOC107801045, LOC107801046, LOC107801118, LOC107801130, LOC107801140, LOC107801149, LOC107801179, LOC107801192,
LOC107801209, LOC107801252, LOC107801268, LOC107801303, LOC107801309, LOC107801314, LOC107801350, LOC107801352, LOC107801377, LOC107801418, LOC107801453, LOC107801474, LOC107801477, LOC107801521, LOC107801527, LOC107801555, LOC107801588, LOC107801643, LOC107801663, LOC107801717, LOC107801782, LOC107801792, LOC107801819, LOC107801855, LOC107801863,
LOC107801873, LOC107801880, LOC107801951, LOC107802005, LOC107802008, LOC107802096, LOC107802122, LOC107802131, LOC107802149, LOC107802178, LOC107802179, LOC107802182, LOC107802207, LOC107802225, LOC107802228, LOC107802249, LOC107802278, LOC107802514, LOC107802568, LOC107802584, LOC107802603, LOC107802630, LOC107802631, LOC107802634, LOC107802670,
LOC107802707, LOC107802836, LOC107802841, LOC107802878, LOC107802925, LOC107802938, LOC107802967, LOC107802979, LOC107803015, LOC107803018, LOC107803031, LOC107803049, LOC107803096, LOC107803162, LOC107803196, LOC107803208, LOC107803211, LOC107803239, LOC107803284, LOC107803289, LOC107803293, LOC107803310, LOC107803366, LOC107803389, LOC107803391,
LOC107803401, LOC107803413, LOC107803469, LOC107803477, LOC107803540, LOC107803542, LOC107803548, LOC107803562, LOC107803595, LOC107803614, LOC107803663, LOC107803683, LOC107803699, LOC107803718, LOC107803730, LOC107803764, LOC107803786, LOC107803788, LOC107803813, LOC107803890, LOC107803899, LOC107803913, LOC107803914, LOC107803957, LOC107803960,
LOC107803966, LOC107803970, LOC107803978, LOC107804030, LOC107804041, LOC107804047, LOC107804102, LOC107804109, LOC107804149, LOC107804240, LOC107804243, LOC107804316, LOC107804323, LOC107804327, LOC107804350, LOC107804380, LOC107804411, LOC107804415, LOC107804437, LOC107804509, LOC107804538, LOC107804607, LOC107804650, LOC107804673, LOC107804679,
LOC107804744, LOC107804752, LOC107804761, LOC107804835, LOC107804839, LOC107804845, LOC107804849, LOC107804867, LOC107804903, LOC107804906, LOC107804962, LOC107805026, LOC107805065, LOC107805073, LOC107805118, LOC107805130, LOC107805148, LOC107805165, LOC107805202, LOC107805214, LOC107805225, LOC107805226, LOC107805232, LOC107805238, LOC107805258,
LOC107805313, LOC107805332, LOC107805350, LOC107805377, LOC107805385, LOC107805414, LOC107805415, LOC107805430, LOC107805453, LOC107805542, LOC107805599, LOC107805612, LOC107805633, LOC107805640, LOC107805655, LOC107805709, LOC107805816, LOC107805851, LOC107805861, LOC107805903, LOC107805904, LOC107805953, LOC107805969, LOC107805991, LOC107806001,
LOC107806020, LOC107806028, LOC107806034, LOC107806059, LOC107806068, LOC107806109, LOC107806114, LOC107806140, LOC107806168, LOC107806186, LOC107806230, LOC107806262, LOC107806356, LOC107806369, LOC107806378, LOC107806381, LOC107806440, LOC107806539, LOC107806544, LOC107806551, LOC107806552, LOC107806580, LOC107806591, LOC107806603, LOC107806609,
LOC107806621, LOC107806657, LOC107806695, LOC107806699, LOC107806719, LOC107806738, LOC107806890, LOC107806916, LOC107806986, LOC107806990, LOC107806991, LOC107807040, LOC107807110, LOC107807112, LOC107807139, LOC107807168, LOC107807206, LOC107807266, LOC107807272, LOC107807282, LOC107807300, LOC107807328, LOC107807336, LOC107807390, LOC107807414,
LOC107807433, LOC107807469, LOC107807482, LOC107807501, LOC107807516, LOC107807525, LOC107807543, LOC107807562, LOC107807584, LOC107807601, LOC107807617, LOC107807628, LOC107807682, LOC107807688, LOC107807824, LOC107807842, LOC107807847, LOC107807873, LOC107807950, LOC107808002, LOC107808054, LOC107808069, LOC107808081, LOC107808119, LOC107808136,
LOC107808148, LOC107808258, LOC107808267, LOC107808268, LOC107808272, LOC107808282, LOC107808299, LOC107808341, LOC107808408, LOC107808434, LOC107808440, LOC107808481, LOC107808485, LOC107808520, LOC107808530, LOC107808547, LOC107808590, LOC107808618, LOC107808654, LOC107808656, LOC107808707, LOC107808734, LOC107808771, LOC107808803, LOC107808807,
LOC107808884, LOC107808890, LOC107808929, LOC107808934, LOC107808962, LOC107808968, LOC107808969, LOC107809001, LOC107809010, LOC107809115, LOC107809136, LOC107809160, LOC107809184, LOC107809205, LOC107809255, LOC107809262, LOC107809264, LOC107809307, LOC107809338, LOC107809438, LOC107809449, LOC107809501, LOC107809536, LOC107809539, LOC107809549,
LOC107809607, LOC107809616, LOC107809639, LOC107809640, LOC107809641, LOC107809647, LOC107809718, LOC107809790, LOC107809834, LOC107809856, LOC107809917, LOC107809928, LOC107809931, LOC107809949, LOC107809960, LOC107809961, LOC107809969, LOC107809972, LOC107809973, LOC107810002, LOC107810006, LOC107810007, LOC107810044, LOC107810045, LOC107810120,
LOC107810145, LOC107810198, LOC107810204, LOC107810309, LOC107810325, LOC107810331, LOC107810361, LOC107810399, LOC107810422, LOC107810432, LOC107810458, LOC107810524, LOC107810562, LOC107810575, LOC107810600, LOC107810608, LOC107810619, LOC107810663, LOC107810670, LOC107810708, LOC107810710, LOC107810726, LOC107810741, LOC107810783, LOC107810805,
LOC107810806, LOC107810819, LOC107810848, LOC107810898, LOC107810920, LOC107810973, LOC107810980, LOC107811032, LOC107811059, LOC107811061, LOC107811134, LOC107811181, LOC107811184, LOC107811289, LOC107811295, LOC107811322, LOC107811373, LOC107811378, LOC107811429, LOC107811488, LOC107811491, LOC107811508, LOC107811515, LOC107811588, LOC107811716,
LOC107811733, LOC107811737, LOC107811740, LOC107811752, LOC107811801, LOC107811818, LOC107811878, LOC107811929, LOC107811949, LOC107811952, LOC107811977, LOC107811987, LOC107812012, LOC107812050, LOC107812051, LOC107812056, LOC107812061, LOC107812114, LOC107812143, LOC107812150, LOC107812201, LOC107812278, LOC107812279, LOC107812286, LOC107812354,
LOC107812362, LOC107812408, LOC107812446, LOC107812456, LOC107812540, LOC107812542, LOC107812559, LOC107812577, LOC107812588, LOC107812595, LOC107812602, LOC107812643, LOC107812747, LOC107812756, LOC107812766, LOC107812774, LOC107812848, LOC107812879, LOC107812935, LOC107812959, LOC107813024, LOC107813054, LOC107813105, LOC107813122, LOC107813257,
LOC107813271, LOC107813302, LOC107813346, LOC107813347, LOC107813366, LOC107813393, LOC107813423, LOC107813433, LOC107813434, LOC107813508, LOC107813512, LOC107813614, LOC107813647, LOC107813691, LOC107813743, LOC107813752, LOC107813756, LOC107813770, LOC107813817, LOC107813823, LOC107813831, LOC107813876, LOC107813891, LOC107813955, LOC107814032,
LOC107814062, LOC107814064, LOC107814083, LOC107814105, LOC107814121, LOC107814153, LOC107814167, LOC107814177, LOC107814193, LOC107814252, LOC107814288, LOC107814303, LOC107814366, LOC107814435, LOC107814474, LOC107814477, LOC107814532, LOC107814553, LOC107814618, LOC107814628, LOC107814682, LOC107814707, LOC107814718, LOC107814753, LOC107814756,
LOC107814762, LOC107814836, LOC107814837, LOC107814848, LOC107814860, LOC107814891, LOC107814906, LOC107814953, LOC107814993, LOC107815157, LOC107815208, LOC107815286, LOC107815309, LOC107815333, LOC107815389, LOC107815461, LOC107815506, LOC107815518, LOC107815535, LOC107815536, LOC107815548, LOC107815574, LOC107815611, LOC107815648, LOC107815674,
LOC107815719, LOC107815769, LOC107815783, LOC107815787, LOC107815833, LOC107815884, LOC107815898, LOC107815959, LOC107815973, LOC107815974, LOC107816031, LOC107816061, LOC107816116, LOC107816125, LOC107816226, LOC107816321, LOC107816346, LOC107816348, LOC107816356, LOC107816367, LOC107816382, LOC107816386, LOC107816398, LOC107816401, LOC107816422,
LOC107816445, LOC107816474, LOC107816487, LOC107816493, LOC107816555, LOC107816587, LOC107816609, LOC107816659, LOC107816672, LOC107816678, LOC107816711, LOC107816712, LOC107816718, LOC107816719, LOC107816738, LOC107816747, LOC107816765, LOC107816843, LOC107816853, LOC107816860, LOC107816882, LOC107816885, LOC107816888, LOC107816890, LOC107816973,
LOC107816995, LOC107816997, LOC107817012, LOC107817030, LOC107817111, LOC107817134, LOC107817149, LOC107817155, LOC107817191, LOC107817195, LOC107817225, LOC107817227, LOC107817270, LOC107817321, LOC107817337, LOC107817349, LOC107817444, LOC107817449, LOC107817477, LOC107817497, LOC107817510, LOC107817519, LOC107817543, LOC107817571, LOC107817579,
LOC107817591, LOC107817607, LOC107817629, LOC107817641, LOC107817655, LOC107817671, LOC107817711, LOC107817715, LOC107817716, LOC107817877, LOC107817920, LOC107817929, LOC107817934, LOC107817936, LOC107817950, LOC107817957, LOC107817971, LOC107817984, LOC107818013, LOC107818049, LOC107818074, LOC107818105, LOC107818126, LOC107818128, LOC107818136,
LOC107818160, LOC107818161, LOC107818226, LOC107818319, LOC107818325, LOC107818346, LOC107818360, LOC107818368, LOC107818404, LOC107818406, LOC107818469, LOC107818476, LOC107818492, LOC107818497, LOC107818538, LOC107818541, LOC107818559, LOC107818566, LOC107818567, LOC107818571, LOC107818609, LOC107818655, LOC107818665, LOC107818677, LOC107818685,
LOC107818695, LOC107818708, LOC107818763, LOC107818797, LOC107818831, LOC107818847, LOC107818848, LOC107818849, LOC107818863, LOC107818877, LOC107818937, LOC107818981, LOC107818989, LOC107818994, LOC107818997, LOC107819018, LOC107819060, LOC107819066, LOC107819113, LOC107819159, LOC107819166, LOC107819173, LOC107819288, LOC107819294, LOC107819298,
LOC107819351, LOC107819428, LOC107819454, LOC107819455, LOC107819506, LOC107819513, LOC107819539, LOC107819634, LOC107819660, LOC107819709, LOC107819725, LOC107819730, LOC107819734, LOC107819767, LOC107819814, LOC107819844, LOC107819917, LOC107819929, LOC107819948, LOC107819985, LOC107819997, LOC107820022, LOC107820065, LOC107820066, LOC107820090,
LOC107820091, LOC107820112, LOC107820119, LOC107820147, LOC107820260, LOC107820283, LOC107820305, LOC107820322, LOC107820339, LOC107820385, LOC107820399, LOC107820429, LOC107820438, LOC107820450, LOC107820468, LOC107820512, LOC107820516, LOC107820592, LOC107820601, LOC107820609, LOC107820625, LOC107820659, LOC107820694, LOC107820745, LOC107820746,
LOC107820775, LOC107820788, LOC107820814, LOC107820831, LOC107820835, LOC107820871, LOC107820878, LOC107820886, LOC107820889, LOC107820932, LOC107820949, LOC107820953, LOC107820975, LOC107820983, LOC107821129, LOC107821131, LOC107821138, LOC107821148, LOC107821220, LOC107821267, LOC107821270, LOC107821276, LOC107821294, LOC107821377, LOC107821452,
LOC107821453, LOC107821482, LOC107821511, LOC107821523, LOC107821529, LOC107821570, LOC107821619, LOC107821670, LOC107821714, LOC107821734, LOC107821778, LOC107821796, LOC107821798, LOC107821839, LOC107821851, LOC107821897, LOC107821910, LOC107821933, LOC107821947, LOC107821975, LOC107822004, LOC107822013, LOC107822025, LOC107822047, LOC107822089,
LOC107822143, LOC107822220, LOC107822248, LOC107822281, LOC107822302, LOC107822309, LOC107822350, LOC107822365, LOC107822409, LOC107822498, LOC107822559, LOC107822561, LOC107822566, LOC107822573, LOC107822642, LOC107822666, LOC107822690, LOC107822724, LOC107822734, LOC107822749, LOC107822800, LOC107822864, LOC107822911, LOC107822954, LOC107822980,
LOC107822988, LOC107823015, LOC107823042, LOC107823050, LOC107823075, LOC107823179, LOC107823187, LOC107823201, LOC107823224, LOC107823235, LOC107823237, LOC107823239, LOC107823283, LOC107823324, LOC107823335, LOC107823346, LOC107823347, LOC107823349, LOC107823351, LOC107823497, LOC107823507, LOC107823533, LOC107823556, LOC107823562, LOC107823566,
LOC107823573, LOC107823596, LOC107823629, LOC107823648, LOC107823704, LOC107823826, LOC107823870, LOC107823952, LOC107823968, LOC107824065, LOC107824077, LOC107824111, LOC107824126, LOC107824129, LOC107824135, LOC107824142, LOC107824220, LOC107824225, LOC107824231, LOC107824262, LOC107824308, LOC107824309, LOC107824361, LOC107824408, LOC107824449,
LOC107824524, LOC107824538, LOC107824560, LOC107824583, LOC107824584, LOC107824589, LOC107824643, LOC107824644, LOC107824679, LOC107824688, LOC107824734, LOC107824742, LOC107824748, LOC107824764, LOC107824796, LOC107824827, LOC107824860, LOC107824865, LOC107824872, LOC107824909, LOC107824956, LOC107824957, LOC107824991, LOC107825012, LOC107825018,
LOC107825063, LOC107825067, LOC107825116, LOC107825118, LOC107825132, LOC107825214, LOC107825235, LOC107825257, LOC107825287, LOC107825315, LOC107825345, LOC107825348, LOC107825350, LOC107825427, LOC107825526, LOC107825545, LOC107825570, LOC107825577, LOC107825640, LOC107825643, LOC107825645, LOC107825659, LOC107825661, LOC107825689, LOC107825711,
LOC107825715, LOC107825869, LOC107825883, LOC107825975, LOC107826020, LOC107826056, LOC107826084, LOC107826105, LOC107826126, LOC107826177, LOC107826210, LOC107826215, LOC107826229, LOC107826242, LOC107826284, LOC107826285, LOC107826290, LOC107826302, LOC107826304, LOC107826319, LOC107826322, LOC107826326, LOC107826393, LOC107826396, LOC107826473,
LOC107826565, LOC107826577, LOC107826599, LOC107826657, LOC107826659, LOC107826662, LOC107826685, LOC107826701, LOC107826717, LOC107826742, LOC107826768, LOC107826786, LOC107826795, LOC107826820, LOC107826837, LOC107826900, LOC107826912, LOC107826954, LOC107826966, LOC107826980, LOC107826999, LOC107827013, LOC107827016, LOC107827052, LOC107827115,
LOC107827126, LOC107827141, LOC107827312, LOC107827325, LOC107827338, LOC107827344, LOC107827359, LOC107827396, LOC107827399, LOC107827433, LOC107827435, LOC107827440, LOC107827462, LOC107827467, LOC107827470, LOC107827479, LOC107827482, LOC107827511, LOC107827563, LOC107827566, LOC107827586, LOC107827701, LOC107827733, LOC107827737, LOC107827739,
LOC107827763, LOC107827768, LOC107827784, LOC107827785, LOC107827792, LOC107827841, LOC107827868, LOC107827911, LOC107827918, LOC107827971, LOC107828031, LOC107828039, LOC107828102, LOC107828123, LOC107828173, LOC107828189, LOC107828197, LOC107828244, LOC107828247, LOC107828292, LOC107828293, LOC107828314, LOC107828335, LOC107828357, LOC107828367,
LOC107828375, LOC107828387, LOC107828392, LOC107828404, LOC107828430, LOC107828471, LOC107828532, LOC107828539, LOC107828552, LOC107828632, LOC107828690, LOC107828759, LOC107828765, LOC107828789, LOC107828804, LOC107828817, LOC107828835, LOC107828931, LOC107828981, LOC107828983, LOC107828984, LOC107828989, LOC107829022, LOC107829029, LOC107829063,
LOC107829068, LOC107829138, LOC107829162, LOC107829164, LOC107829186, LOC107829202, LOC107829223, LOC107829265, LOC107829290, LOC107829309, LOC107829387, LOC107829449, LOC107829519, LOC107829524, LOC107829545, LOC107829575, LOC107829581, LOC107829621, LOC107829653, LOC107829687, LOC107829695, LOC107829720, LOC107829740, LOC107829775, LOC107829786,
LOC107829842, LOC107829866, LOC107829929, LOC107829989, LOC107830067, LOC107830083, LOC107830105, LOC107830114, LOC107830130, LOC107830131, LOC107830160, LOC107830186, LOC107830202, LOC107830212, LOC107830236, LOC107830275, LOC107830340, LOC107830406, LOC107830469, LOC107830501, LOC107830511, LOC107830515, LOC107830528, LOC107830568, LOC107830580,
LOC107830583, LOC107830603, LOC107830657, LOC107830665, LOC107830677, LOC107830685, LOC107830689, LOC107830725, LOC107830739, LOC107830746, LOC107830751, LOC107830765, LOC107830878, LOC107830907, LOC107830920, LOC107830953, LOC107831024, LOC107831033, LOC107831071, LOC107831077, LOC107831081, LOC107831089, LOC107831102, LOC107831123, LOC107831126,
LOC107831147, LOC107831150, LOC107831239, LOC107831242, LOC107831264, LOC107831323, LOC107831359, LOC107831547, LOC107831570, LOC107831662, LOC107831699, LOC107831702, LOC107831732, LOC107831734, LOC107831773, LOC107831789, LOC107831805, LOC107831865, LOC107831992, LOC107831994, LOC107832003, LOC107832054, LOC107832106, LOC107832108, LOC107832176,
LOC107832200, LOC107832216, LOC107832223, LOC107832225, LOC107832227, LOC107832243, LOC107832288, LOC107832323, LOC107832342, LOC107832347, LOC107832365, LOC107832376, LOC107832386, LOC107832478, LOC107832485, LOC107832492, LOC107832502, LOC107832520, LOC107832598, LOC107832600, LOC107832603, LOC107832618, LOC107832627, LOC107832659, LOC107832667,
LOC107832678, LOC107832679, LOC107832774, LOC107832780, LOC107832838, LOC107832844, ndhB, ndhF, orf105, orf109a, orf125d, rpl32, rpl33, TRNAA-AGC, TRNAA-CGC, TRNAA-UGC, TRNAC-GCA, TRNAD-GUC, TRNAE-UUC, TRNAF-GAA, TRNAG-GCC, TRNAH-GUG, TRNAI-AAU, TRNAK-CUU, TRNAK-UUU,
TRNAL-CAA, TRNAL-CAG, TRNAN-GUU, TRNAP-AGG, TRNAP-UGG, TRNAQ-CUG, TRNAR-CCU, TRNAR-UCU, TRNAS-AGA, TRNAT-AGU, TRNAV-AAC, TRNAV-UAC, TRNAW-CCA, TRNAY-GUA, trnS(gga)
